AGORA2 Coprococcus catus ERR2221258: Unassigned
Organism: Coprococcus catus ERR2221258
4 reactions and 4 genes.

1. Oxaloacetate Decarboxylase, EC 1.1.1.38, 1.1.1.40, 4.1.1.-, 4.1.1.3
   H+ + Oxaloacetate → CO2 + Pyruvate  (cytosol)
   Genes: ERR2221258.contigs.RAST.CDS.661 or ERR2221258.contigs.RAST.CDS.662

2. ATP:(R)-Glycerate 3-Phosphotransferase Ec:2.7.1.31
   ATP + D-glycerate → 3-Phospho-D-glycerate + ADP + H+  (cytosol)
   Genes: ERR2221258.contigs.RAST.CDS.2612

3. Isocitrate:NADP+ Oxidoreductase (Decarboxylating) Ec:1.1.1.42
   Isocitrate + NADP+ ⇌ oxalatosuccinate(3-) + H+ + NADPH  (cytosol)
   Genes: ERR2221258.contigs.RAST.CDS.494

4. Oxalosuccinate:NADP+ Oxidoreductase (Decarboxylating) Ec:1.1.1.42
   oxalatosuccinate(3-) + H+ → 2-Oxoglutarate + CO2  (cytosol)
   Genes: ERR2221258.contigs.RAST.CDS.494